A KEGG organism pathway
Organism: Aquisphaera giovannonii (Prokaryotes > Bacteria > Planctomycetota > Aquisphaera)
Derived from the reference map by orthology, which does not show that the pathway is active here.

Reaction sequence 1:
Step 1: Propanoyl-CoA => (S)-Methylmalonyl-CoA. ATP + Propanoyl-CoA + HCO3- <=> ADP + Orthophosphate + (S)-Methylmalonyl-CoA (R01859, EC 6.4.1.3). Catalysed by propionyl-CoA carboxylase alpha subunit: accA1 (OJF2_37080); propionyl-CoA carboxylase beta subunit: accD5 (OJF2_37090).
Step 2: (S)-Methylmalonyl-CoA <=> (R)-Methylmalonyl-CoA. (R)-Methylmalonyl-CoA <=> (S)-Methylmalonyl-CoA (R02765, EC 5.1.99.1). Catalysed by methylmalonyl-CoA/ethylmalonyl-CoA epimerase: OJF2_03110.
Step 3: (R)-Methylmalonyl-CoA <=> Succinyl-CoA (R00833, EC 5.4.99.2). Catalysed by methylmalonyl-CoA mutase: scpA (OJF2_02980).

Further reactions:
* 3-Oxopropanoate => Acetyl-CoA. 3-Oxopropanoate + CoA + NAD+ <=> Acetyl-CoA + CO2 + NADH + H+ (R00705, EC 1.2.1.18, 1.2.1.27). Catalysed by malonate-semialdehyde dehydrogenase (acetylating) / methylmalonate-semialdehyde dehydrogenase: iolA_1 (OJF2_03360), iolA_2 (OJF2_43070).
* 3-Oxopropanoate => Acetyl-CoA. 3-Oxopropanoate + CoA + NADP+ <=> Acetyl-CoA + CO2 + NADPH + H+ (R00706, EC 1.2.1.18). Catalysed by malonate-semialdehyde dehydrogenase (acetylating) / methylmalonate-semialdehyde dehydrogenase: iolA_1, iolA_2.
* Oxaloacetate + Propanoyl-CoA <=> 2-Methylcitrate. 2-Methylcitrate + CoA <=> Propanoyl-CoA + Oxaloacetate + H2O (R00931, EC 2.3.3.5). Catalysed by 2-methylcitrate synthase: citZ (OJF2_28790).
* (Z)-But-2-ene-1,2,3-tricarboxylate <=> (2S,3R)-3-Hydroxybutane-1,2,3-tricarboxylate. (2S,3R)-3-Hydroxybutane-1,2,3-tricarboxylate <=> (Z)-But-2-ene-1,2,3-tricarboxylate + H2O (R04425, EC 4.2.1.99). Catalysed by aconitate hydratase A / 2-methylisocitrate dehydratase: acnA (OJF2_49930).
* (2S,3R)-3-Hydroxybutane-1,2,3-tricarboxylate <=> Succinate. (2S,3R)-3-Hydroxybutane-1,2,3-tricarboxylate <=> Pyruvate + Succinate (R00409, EC 4.1.3.30). Catalysed by isocitrate/methylisocitrate lyase: aceA (OJF2_52770).
* Propanoyl-CoA <=> Propionyladenylate. Propionyladenylate + CoA <=> AMP + Propanoyl-CoA (R00926, EC 6.2.1.1, 6.2.1.17). Catalysed by acetyl-CoA synthetase: acsA_2 (OJF2_59010); propionyl-CoA synthetase: acsA_1 (OJF2_22910).
* Propionyladenylate <=> Propanoate. ATP + Propanoate <=> Diphosphate + Propionyladenylate (R01354, EC 6.2.1.1, 6.2.1.17). Catalysed by acetyl-CoA synthetase: acsA_2; propionyl-CoA synthetase: acsA_1.
* Propanoyl phosphate <=> Propanoyl-CoA. Propanoyl-CoA + Orthophosphate <=> Propanoyl phosphate + CoA (R00921, EC 2.3.1.8). Catalysed by putative phosphotransacetylase: pduL (OJF2_52090).
* Propanoyl-CoA => Succinyl-CoA. Propanoyl-CoA + Succinate <=> Succinyl-CoA + Propanoate (R11773, EC 2.8.3.27). Catalysed by propionyl-CoA:succinyl-CoA transferase: scpC (OJF2_32450).
* Enzyme N6-(dihydrolipoyl)lysine => Enzyme N6-(lipoyl)lysine. Enzyme N6-(dihydrolipoyl)lysine + NAD+ <=> Enzyme N6-(lipoyl)lysine + NADH + H+ (R07618, EC 1.8.1.4). Catalysed by dihydrolipoyl dehydrogenase: lpd3_1 (OJF2_48510), lpd3_2 (OJF2_52330).
* Propanoate <=> Propanoyl phosphate. ATP + Propanoate <=> ADP + Propanoyl phosphate (R01353, EC 2.7.2.1). Catalysed by acetate kinase: ackA (OJF2_52050).
* beta-Alanine <=> 3-Oxopropanoate. beta-Alanine + 2-Oxoglutarate <=> 3-Oxopropanoate + L-Glutamate (R00908, EC 2.6.1.19). Catalysed by 4-aminobutyrate aminotransferase: davT (OJF2_15600).
* Acetyl-CoA => Malonyl-CoA. ATP + Acetyl-CoA + HCO3- <=> ADP + Orthophosphate + Malonyl-CoA (R00742, EC 6.4.1.2). Catalysed by acetyl-CoA carboxylase, biotin carboxylase subunit: accC (OJF2_69030); acetyl-CoA carboxylase carboxyl transferase subunit alpha: accA (OJF2_29600); acetyl-CoA carboxylase carboxyl transferase subunit beta: accD (OJF2_67710); acetyl-CoA carboxylase biotin carboxyl carrier protein: accB (OJF2_69020).
* Malonyl-CoA <=> Acetyl-CoA. Malonyl-CoA + Pyruvate <=> Acetyl-CoA + Oxaloacetate (R00353, EC 2.1.3.1). Catalysed by methylmalonyl-CoA carboxyltransferase 5S subunit: OJF2_03070; methylmalonyl-CoA carboxyltransferase 12S subunit: OJF2_03080; methylmalonyl-CoA carboxyltransferase 1.3S subunit: OJF2_03100.
* (S)-Methylmalonyl-CoA <=> Propanoyl-CoA. (S)-Methylmalonyl-CoA + Pyruvate <=> Propanoyl-CoA + Oxaloacetate (R00930, EC 2.1.3.1). Catalysed by methylmalonyl-CoA carboxyltransferase 5S subunit: OJF2_03070.
* (S)-Methylmalonate semialdehyde => Propanoyl-CoA. (S)-Methylmalonate semialdehyde + CoA + NAD+ <=> Propanoyl-CoA + CO2 + NADH + H+ (R00935, EC 1.2.1.27). Catalysed by malonate-semialdehyde dehydrogenase (acetylating) / methylmalonate-semialdehyde dehydrogenase: iolA_1, iolA_2.
* Succinate <=> Succinyl-CoA. ATP + Succinate + CoA <=> ADP + Orthophosphate + Succinyl-CoA (R00405, EC 6.2.1.5). Catalysed by succinyl-CoA synthetase alpha subunit: sucD_3 (OJF2_58480); succinyl-CoA synthetase beta subunit: sucC (OJF2_58490).
* 2-Hydroxybutanoic acid <=> 2-Oxobutanoate. 2-Hydroxybutanoic acid + NAD+ <=> 2-Oxobutanoate + NADH + H+ (R01000, EC 1.1.1.27). Catalysed by L-lactate dehydrogenase: ldh_1 (OJF2_51980), ldh_2 (OJF2_57580).

The pathway described above: Propanoate metabolism - Aquisphaera giovannonii
KEGG pathway agv00640
Class: Metabolism > Carbohydrate metabolism

Modules complete in this genome:
* Propanoyl-CoA metabolism, propanoyl-CoA => succinyl-CoA (M00741)
